7-cyano-7-deazaguanine biosynthesis in Algibacter pectinivorans

Class: Purine metabolism. Proteins placed by automatic annotation (unreviewed entries).

Member: 6-carboxytetrahydropterin synthase (EC 4.1.2.50). Genes: SAMN04487987_102361 (A0A1I1NSW4), SAMN04487987_1095 (A0A1I1R7I7)
  7,8-dihydroneopterin 3'-triphosphate + H2O = 6-carboxy-5,6,7,8-tetrahydropterin + triphosphate + acetaldehyde + 2 H(+) [RHEA:27966]
Member: 7-carboxy-7-deazaguanine synthase (EC 4.3.99.3). Genes: queE (SAMN04487987_10185, A0A1I1MIL8)
  6-carboxy-5,6,7,8-tetrahydropterin + H(+) = 7-carboxy-7-carbaguanine + NH4(+) [RHEA:27974]
